Organism: Calamus simplicifolius
Source: MapMan bin assignment (PLAZA 5.0)

Genes assigned to this bin (2):
- CALSI_Maker00009919
- CALSI_Maker00032221

MapMan bin: Protein translocation > chloroplast > thylakoid membrane SRP insertion system > stromal sorting factor (STIC2)
Identifier: 23.1.7.2
Parent bin: Protein translocation > chloroplast > thylakoid membrane SRP insertion system
